Organism: Ostreococcus lucimarinus

Inferred computationally, by protein orthology, from the curated rice pathway; names of forms and residue numbers follow that pathway's proteins.

Steps in order:

(1) 8-amino-7-oxononanoate synthase
Reaction: pimeloyl-CoA + L-Ala → 7-keto-8-aminopelargonate + CO2 + CoA-SH
Location: cytosol
Catalysed by: 8-amino-7-oxononanoate synthase, 8-amino-7-oxononanoate synthase activity (EC 2.3.1.47)
Where:
  L-Ala = L-alanine zwitterion
  7-keto-8-aminopelargonate = 8-amino-7-oxononanoic acid
  CoA-SH = coenzyme A(4-)
  8-amino-7-oxononanoate synthase = any of OSTLU_40179, OSTLU_33121, OSTLU_40144
Followed by: step 2

(2) adenosylmethionine--8-amino-7-oxononanoate aminotransferase
Reaction: 7-keto-8-aminopelargonate + AdoMet → S-adenosyl-4-methylthio-2-oxobutanoate + 7,8-diaminopelargonate
Location: cytosol
Catalysed by: Homologues of aminotransferase (LOC_OS08G14770.1), S-adenosyl-L-methionine:8-amino-7-oxononanoate transaminase activity (EC 2.6.1.62)
Where:
  AdoMet = S-adenosyl-L-methionine zwitterion
  S-adenosyl-4-methylthio-2-oxobutanoate = S-adenosyl-4-methylthio-2-oxobutanoic acid
  7,8-diaminopelargonate = 7,8-diaminononanoic acid
  Homologues of aminotransferase (LOC_OS08G14770.1) = any of OSTLU_591, OSTLU_597

(3) biotin synthase
Reaction: a sulfurated sulfur donor + a sulfur donor + dethiobiotin → an unsulfurated sulfur acceptor + 9-mercaptodethiobiotin
Location: cytosol
Catalysed by: OSTLU_46799, biotin synthase activity (EC 2.8.1.6)
Followed by: step 4

(4) biotin synthase
Reaction: 9-mercaptodethiobiotin → Btn
Location: cytosol
Catalysed by: OSTLU_46799, biotin synthase activity (EC 2.8.1.6)
Where:
  Btn = biotin

Participating genes (6): OSTLU_33121, OSTLU_40144, OSTLU_40179, OSTLU_46799, OSTLU_591, OSTLU_597

These steps make up the pathway: Biotin biosynthesis II
Plant Reactome R-OLU-1119610; GO: biotin biosynthetic process (GO:0009102)

Parent pathway: Cofactor biosyntheses